Organism: Gordonibacter pamelaeae. Proteins placed by automatic annotation (unreviewed entries).

Member: glycine hydroxymethyltransferase (EC 2.1.2.1). Genes: glyA (C1877_04570, A0A369M7I4)
  (6R)-5,10-methylene-5,6,7,8-tetrahydrofolate + glycine + H2O = (6S)-5,6,7,8-tetrahydrofolate + L-serine [RHEA:15481]
Member: methylenetetrahydrofolate reductase (NADH) (EC 1.5.1.54); methylenetetrahydrofolate reductase [NAD(P)H] (EC 1.5.1.20). Genes: C1877_09695 (A0A369M3D3)
  (6S)-5-methyl-5,6,7,8-tetrahydrofolate + NAD(+) = (6R)-5,10-methylene-5,6,7,8-tetrahydrofolate + NADH + H(+) [RHEA:19821]
Member: formate--tetrahydrofolate ligase (EC 6.3.4.3). Genes: fhs (C1877_02510, A0A369M8S6)
  (6S)-5,6,7,8-tetrahydrofolate + formate + ATP = (6R)-10-formyltetrahydrofolate + ADP + phosphate [RHEA:20221]
Member: methylenetetrahydrofolate dehydrogenase (NADP(+)) (EC 1.5.1.5); methenyltetrahydrofolate cyclohydrolase (EC 3.5.4.9). Genes: folD (C1877_02525, A0A369M6R3)
  (6R)-5,10-methylene-5,6,7,8-tetrahydrofolate + NADP(+) = (6R)-5,10-methenyltetrahydrofolate + NADPH [RHEA:22812]
  (6R)-5,10-methenyltetrahydrofolate + H2O = (6R)-10-formyltetrahydrofolate + H(+) [RHEA:23700]

Pathway: tetrahydrofolate interconversion (one-carbon metabolism) in Gordonibacter pamelaeae.
